EMBL GEMs Xylanimonas cellulosilytica DSM 15894: genome-scale metabolic model of Xylanimonas cellulosilytica DSM 15894
Built automatically with CarveMe from the RefSeq genome (Machado et al. 2018, PMID 30192979).

The model has 1227 reactions, 900 metabolites and 698 genes. Metabolites by compartment: cytosol 672, extracellular space 120, periplasm 108.
The model file names no subsystems; reactions are grouped by the subsystem or pathway that their identifiers have in BiGG, VMH, KEGG or MetaCyc, so a group may be only a fragment of its pathway.

Subsystems (reactions, genes):
- Exchange and demand reactions: 121, 0
- Cell Envelope Biosynthesis: 98, 35
- Cofactor and Prosthetic Group Biosynthesis: 88, 79
- Nucleotide Salvage Pathway: 86, 48
- Transport, Inner Membrane: 81, 49
- Alternate Carbon Metabolism: 80, 66
- Transport: 74, 84
- Glycerophospholipid metabolism: 47, 9
- Membrane Lipid Metabolism: 46, 9
- Transport, extracellular: 28, 18
- Transport, Outer Membrane Porin: 25, 2
- Glycolysis / Gluconeogenesis: 25, 36
- Inorganic Ion Transport and Metabolism: 25, 17
- Arginine and proline metabolism: 23, 20
- Purine and Pyrimidine Biosynthesis: 22, 24
- Tyrosine, Tryptophan, and Phenylalanine Metabolism: 21, 18
- Oxidative Phosphorylation: 19, 35
- Methionine Metabolism: 16, 15
- Valine, leucine, and isoleucine metabolism: 15, 14
- Citric Acid Cycle: 14, 22
- Reactions with no subsystem: 14, 7
- Threonine and Lysine Metabolism: 13, 15
- Folate Metabolism: 13, 10
- Pentose phosphate pathway: 11, 11
- Histidine metabolism: 10, 11
- Pyruvate metabolism: 9, 11
- Glycine and Serine Metabolism: 9, 8
- Murein Biosynthesis: 9, 4
- Cysteine Metabolism: 8, 14
- 4 hydroxyphenylacetate catabolism: 7, 3
- Murein Recycling: 7, 9
- Sulfur metabolism: 6, 4
- Mannan Metabolism: 6, 2
- Xylan Metabolism: 6, 4
- Aromatic Compounds Degradation, B Ketoadipate pathway: 5, 2
- Redox Metabolism: 5, 7
- Anaplerotic Reactions: 5, 6
- PHAs Metabolism: 4, 1
- Amino Acid Metabolism: 4, 6
- Polyprenyl Metabolism: 4, 1
- Fatty acid activation: 4, 2
- Central Metabolism: 4, 6
- Glutamate metabolism: 4, 5
- Fatty Acid Degradation: 3, 3
- Vitamins and Cofactor Biosynthesis: 3, 3
- Nucleotide Metabolism: 3, 3
- TCA cycle: 3, 4
- Alanine and Aspartate Metabolism: 3, 4
- Cellulose Metabolism: 3, 1
- Fatty Acid Metabolism: 3, 1
- Fructose and mannose metabolism: 3, 1
- Membrane bioenergetics: 3, 4
- Galactose metabolism: 3, 1
- Transport, Outer Membrane: 3, 1
- Glycine, serine, alanine, and threonine metabolism: 3, 2
- 1 2 Propanediol Catabolism: 2, 0
- Lipids: 2, 1
- Nucleotides: 2, 3
- Glycerolipid metabolism: 2, 3
- Methylglyoxal Metabolism: 2, 3
- Carbohydrates and related molecules: 2, 3
- Starch and sucrose metabolism: 2, 2
- Aromatic Compound degradation: 2, 0
- Pyrimidine metabolism: 2, 2
- Riboflavin metabolism: 2, 2
- Glucan Metabolism: 2, 1
- Glyoxylate and dicarboxylate metabolism: 2, 2
- Nitrogen metabolism: 2, 2
- Channel-type facilitator: 2, 5
- Energy Metabolism: 2, 3
- Biomass and maintenance functions: 2, 3
- Gluconeogenesis: 2, 4
- Respiration: 2, 2
- Cofactor Metabolism: 2, 2
- Benzoate degradation: 1, 2
- Urea cycle and metabolism of amino groups: 1, 1
- Aminosugars metabolism: 1, 1
- Propanoate metabolism: 1, 1
- Nucleotides and nucleic acids: 1, 0
- Thiamine metabolism: 1, 1
- Coenzymes and prosthetic groups: 1, 1
- IMP Biosynthesis: 1, 3
- Stickland Reaction: 1, 0
- Ubiquinone Biosynthesis: 1, 1
- Folate biosynthesis: 1, 0
- UTP/CTP de novo Synthesis: 1, 1
- Fatty acid synthesis: 1, 0
- Phosphate and sulfur: 1, 1
- Putative Transporters: 1, 0
- Glycine, serine and threonine metabolism: 1, 0
- One carbon pool by folate: 1, 1
- DGLU transport: 1, 0
- Glyoxylate Metabolism: 1, 1
- Glutathione metabolism: 1, 1
- Butanoate metabolism: 1, 1
- Tyrosine metabolism: 1, 1
- Laminarine Metabolism: 1, 1
- Inositol phosphate metabolism: 1, 1
- NAD Metabolism: 1, 1
- Nicotinate and nicotinamide metabolism: 1, 1
- Purine metabolism: 1, 1
- CoA Biosynthesis: 1, 1
- Secondary transporters: 1, 1
- Oxidoreduction of electron transfer metabolites: 1, 1
- Cofactor and Prosthetic Group Metabolism: 1, 5
- Tryptophan metabolism: 1, 2

Biomass reaction Biomass reaction: 0.000215957 10-Formyltetrahydrofolate + 0.497466 L-Alanine + 0.000215957 S-Adenosyl-L-methionine + 0.286451 L-Arginine + 0.233442 L-Asparagine + 0.233442 L-Aspartate + 52.4155 ATP + 0.00504062 Calcium + 0.00504062 Chloride + 0.000557809 Coenzyme A + 9.68419e-05 Co2+ + 0.129292 CTP + 0.000686609 Cu2+ + 0.0886878 L-Cysteine + 0.0253397 DATP + 0.0261638 DCTP + 0.0261638 DGTP + 0.0253397 DTTP + 0.000215957 Flavin adenine dinucleotide oxidized + 0.00650293 Fe2+ + 0.00756142 Fe3+ + 0.254849 L-Glutamine + 0.254849 L-Glutamate + 0.59329 Glycine + 0.208303 GTP + 47.0666 H2O + 0.0917461 L-Histidine + 0.281354 L-Isoleucine + 0.189029 Potassium + 0.436303 L-Leucine + 0.332324 L-Lysine + 0.148832 L-Methionine + 0.00840103 Magnesium + 0.000215957 5,10-Methylenetetrahydrofolate + 0.000669178 Mn2+ + 9.68419e-05 Menaquinol 8 + 0.00177318 Nicotinamide adenine dinucleotide + 0.000432883 Nicotinamide adenine dinucleotide phosphate + 0.179414 L-Phenylalanine + 0.214074 L-Proline + 0.000215957 Pyridoxal 5'-phosphate + 0.000215957 Riboflavin + 0.208977 L-Serine + 0.004201 Sulfate + 0.000215957 5,6,7,8-Tetrahydrofolate + 0.000215957 Thiamine diphosphate + 0.245675 L-Threonine + 0.0550478 L-Tryptophan + 0.133541 L-Tyrosine + 0.0968419 Undecaprenyl-diphospho-N-acetylmuramoyl-(N-acetylglucosamine)-L-ala-D-glu-meso-2,6-diaminopimeloyl-D-ala-D-ala + 0.139553 UTP + 0.409798 L-Valine + 0.000330231 Zinc => 52.2462 ADP + 52.2462 H+ + 52.242 Phosphate + 0.749462 Diphosphate